mRNA surveillance pathway - Salvia splendens (scarlet sage)
KEGG pathway sspl03015
Organism: Salvia splendens (scarlet sage) (Eukaryotes > Plants > Eudicots > Mint family)
The steps and any description are KEGG's general ones. This genome's genes are matched to them by orthology.
Class: Genetic Information Processing > Translation

The mRNA surveillance pathway is a quality control mechanism that detects and degrades abnormal mRNAs. These pathways include nonsense-mediated mRNA decay (NMD), nonstop mRNA decay (NSD), and no-go decay (NGD). NMD is a mechanism that eliminates mRNAs containing premature translation-termination codons (PTCs). In vertebrates, PTCs trigger efficient NMD when located upstream of an exon junction complex (EJC). Upf3, together with Upf1 and Upf2, may signal the presence of the PTC to the 5'end of the transcript, resulting in decapping and rapid exonucleolytic digestion of the mRNA. In the NSD pathway, which targets mRNAs lacking termination codons, the ribosome is believed to translate through the 3' untranslated region and stall at the end of the poly(A) tail. NSD involves an eRF3-like protein, Ski7p, which is hypothesized to bind the empty A site of the ribosome and recruit the exosome to degrade the mRNA from the 3' end. NGD targets mRNAs with stalls in translation elongation for endonucleolytic cleavage in a process involving the Dom34 and Hbs1 proteins.

[Interactions and regulation (reference wiring, genes placed by orthology)]
  121759271 [NCBP1]/121755245 [NCBP1] binds 121759094 [NCBP2] group (121759094 [NCBP2], 121793171 [NCBP2], 121780470 [NCBP2], 121783082 [NCBP2]).
  121801356 [NUDT21] group (121801356 [NUDT21], 121804779 [NUDT21], 121751052 [NUDT21], 121805807 [NUDT21], 121794684 [NUDT21], 121808665 [NUDT21], 121809995 [NUDT21]) binds 121801836 [CPSF6_7] group (121801836 [CPSF6_7], 121801837 [CPSF6_7], 121748569 [CPSF6_7], 121789472 [CPSF6_7], 121804021 [CPSF6_7], 121752239 [CPSF6_7], 121752321 [CPSF6_7], 121808497 [CPSF6_7], 121810021 [CPSF6_7]).
  121805268 [CLP1]/121809714 [CLP1] binds 121786275 [PCF11] group (121786275 [PCF11], 121758847 [PCF11], 121746888 [PCF11], 121762592 [PCF11], 121805759 [PCF11], 121765016 [PCF11], 121754877 [PCF11], 121755578 [PCF11]).
  The complex of 121772208 [CPSF3]/121769003 [CPSF3] + 121802454 [CPSF2]/121806732 [CPSF2] + 121802041 [CPSF1]/121779976 [CPSF1] + 121788587 [CPSF4] group (121788587 [CPSF4], 121804538 [CPSF4], 121778293 [CPSF4], 121781117 [CPSF4], 121808140 [CPSF4]) binds the complex of 121805529 [PFS2]/121809420 [PFS2] + 121770888 [WDR82] group (121770888 [WDR82], 121778172 [WDR82], 121780859 [WDR82], 121769388 [WDR82]) + 121798814 [PPP1C] group (121798814 [PPP1C], 121798929 [PPP1C], 121745196 [PPP1C], 121746418 [PPP1C], 121787815 [PPP1C], 121762115 [PPP1C], 121749124 [PPP1C], 121804598 [PPP1C], 121805219 [PPP1C], 121764936 [PPP1C], 121765499 [PPP1C], 121752495 [PPP1C], 121807558 [PPP1C], 121741484 [PPP1C], 121795255 [PPP1C], 121795257 [PPP1C], 121742077 [PPP1C], 121808443 [PPP1C], 121796704 [PPP1C], 121743173 [PPP1C]) + 121746931 [SSU72]/121752089 [SSU72].
  ESP4 group (ESP4, 121758371 [SYMPK], 121806866 [SYMPK], 121754949 [SYMPK]) binds the complex of 121786098 [CSTF1]/121748807 [CSTF1] + 121772146 [CSTF2]/121777648 [CSTF2]/121768953 [CSTF2] + 121788022 [CSTF3]/121742273 [CSTF3].
  121756349 [MSI] group (121756349 [MSI], 121756350 [MSI], 121798659 [MSI], 121811648 [MSI], 121756851 [MSI], 121757100 [MSI], 121745621 [MSI], 121801125 [MSI], 121747618 [MSI], 121774878 [MSI], 121775101 [MSI], 121762318 [MSI], 121777132 [MSI], 121763219 [MSI], 121777649 [MSI], 121804910 [MSI], 121805769 [MSI], 121752489 [MSI], 121766272 [MSI], 121794402 [MSI], 121742188 [MSI], 121754219 [MSI], 121755031 [MSI], 121809700 [MSI], 121743512 [MSI], 121783576 [MSI]) binds 121744569 [PABPC] group (121744569 [PABPC], 121756458 [PABPC], 121756459 [PABPC], 121769562 [PABPC], 121758681 [PABPC], 121785949 [PABPC], 121759323 [PABPC], 121759366 [PABPC], 121747667 [PABPC], 121761080 [PABPC], 121788552 [PABPC], 121763075 [PABPC], 121763265 [PABPC], 121763403 [PABPC], 121766084 [PABPC], 121794250 [PABPC], 121741779 [PABPC], 121808048 [PABPC], 121797743 [PABPC], 121809985 [PABPC]).
  121798873 [ETF1] group (121798873 [ETF1], 121801809 [ETF1], 121762054 [ETF1], 121749419 [ETF1], 121792361 [ETF1], 121806420 [ETF1], 121795321 [ETF1], 121782523 [ETF1]) binds the complex of 121747967 [UPF2]/121751974 [UPF2] + 121758872 [UPF3] group (121758872 [UPF3], 121805826 [UPF3], 121808386 [UPF3], 121755296 [UPF3], 121755355 [UPF3]).
  The complex of 121747967 [UPF2]/121751974 [UPF2] + 121758872 [UPF3] group binds 121799765 [ERF3]/121796048 [ERF3].
  121799765 [ERF3]/121796048 [ERF3] binds 121744569 [PABPC] group.
  121805101 [SMG1]/121807786 [SMG1] binds 121743906 [PPP2C] group (121743906 [PPP2C], 121756462 [PPP2C], 121798156 [PPP2C], 121756972 [PPP2C], 121772339 [PPP2C], 121774746 [PPP2C], 121762073 [PPP2C], 121777313 [PPP2C], 121805256 [PPP2C], 121765825 [PPP2C], 121794775 [PPP2C], 121741914 [PPP2C], 121808582 [PPP2C], 121755475 [PPP2C], 121769009 [PPP2C], 121772062 [PPP2R1], 121748427 [PPP2R1], 121750086 [PPP2R1], 121780455 [PPP2R1], 121783054 [PPP2R1], 121769362 [PPP2R1], 121784987 [PPP2R2], 121744726 [PPP2R2], 121772232 [PPP2R2], 121787584 [PPP2R2], 121779997 [PPP2R2], 121794223 [PPP2R2], 121741736 [PPP2R2], 121782628 [PPP2R2], 121768377 [PPP2R2], 121797790 [PPP2R2], 121799012 [PPP2R3], 121745405 [PPP2R3], 121762144 [PPP2R3], 121749252 [PPP2R3], 121749636 [PPP2R3], 121792385 [PPP2R3], 121765104 [PPP2R3], 121765140 [PPP2R3], 121795350 [PPP2R3], 121742095 [PPP2R3], 121743894 [PPP2R5], 121784836 [PPP2R5], 121756857 [PPP2R5], 121745541 [PPP2R5], 121746923 [PPP2R5], 121746926 [PPP2R5], 121788034 [PPP2R5], 121801841 [PPP2R5], 121747839 [PPP2R5], 121748222 [PPP2R5], 121761251 [PPP2R5], 121775177 [PPP2R5], 121788739 [PPP2R5], 121789696 [PPP2R5], 121748836 [PPP2R5], 121748841 [PPP2R5], 121762607 [PPP2R5], 121790928 [PPP2R5], 121777464 [PPP2R5], 121750896 [PPP2R5], 121778287 [PPP2R5], 121805483 [PPP2R5], 121751925 [PPP2R5], 121764948 [PPP2R5], 121765288 [PPP2R5], 121779490 [PPP2R5], 121779641 [PPP2R5], 121794522 [PPP2R5], 121807476 [PPP2R5], 121753071 [PPP2R5], 121782162 [PPP2R5], 121782221 [PPP2R5], 121782416 [PPP2R5], 121809260 [PPP2R5], 121809263 [PPP2R5], 121742576 [PPP2R5], 121809384 [PPP2R5]) and 121747764 [SMG7] group (121747764 [SMG7], 121747827 [SMG7], 121751827 [SMG7], 121752203 [SMG7]).
  121805084 [HBS1]/121806250 [HBS1] binds 121775041 [PELO].

[Genes]
  121759271: nuclear cap-binding protein subunit 1-like [K12882]
  121755245: nuclear cap-binding protein subunit 1-like [K12882]
  121759094: nuclear cap-binding protein subunit 2-like [K12883]
  121793171: nuclear cap-binding protein subunit 2-like [K12883]
  121780470: nuclear cap-binding protein subunit 2-like [K12883]
  121783082: nuclear cap-binding protein subunit 2-like [K12883]
  121758872: regulator of nonsense transcripts UPF3-like isoform X1 [K14328]
  121805826: regulator of nonsense transcripts UPF3-like isoform X1 [K14328]
  121808386: regulator of nonsense transcripts UPF3-like isoform X1 [K14328]
  121755296: regulator of nonsense transcripts UPF3-like isoform X1 [K14328]
  121755355: regulator of nonsense transcripts UPF3-like [K14328]
  121748351: RNA-binding protein Y14A-like [K12876]
  121762345: RNA-binding protein Y14A-like [K12876]
  121751844: RNA-binding protein Y14A-like [K12876]
  121796975: RNA-binding protein Y14A-like [K12876]
  121741148: protein mago nashi homolog [K12877]
  121742933: protein mago nashi homolog [K12877]
  121756854: eukaryotic initiation factor 4A-3-like [K13025; EC 5.6.2.7]
  121779636: eukaryotic initiation factor 4A-3-like [K13025; EC 5.6.2.7]
  121766593: eukaryotic initiation factor 4A-3-like [K13025; EC 5.6.2.7]
  121753724: eukaryotic initiation factor 4A-3-like [K13025; EC 5.6.2.7]
  121782557: eukaryotic initiation factor 4A-3 [K13025; EC 5.6.2.7]
  121788644: histone deacetylase complex subunit SAP18-like [K14324]
  121792760: histone deacetylase complex subunit SAP18-like [K14324]
  121753669: histone deacetylase complex subunit SAP18-like [K14324]
  121759296: pinin-like [K13114]
  121804752: pinin-like [K13114]
  121808461: pinin-like [K13114]
  121755846: pinin-like [K13114]
  121785058: actin cytoskeleton-regulatory complex protein PAN1-like [K12875]
  121787410: histone-lysine N-methyltransferase SETD1B-like [K12875]
  121756564: serine/arginine-rich splicing factor SR45-like isoform X1 [K14325]
  121744923: serine/arginine-rich splicing factor SR45-like [K14325]
  121758787: serine/arginine-rich splicing factor SR45-like isoform X1 [K14325]
  121741698: serine/arginine-rich splicing factor SR45-like [K14325]
  121744720: THO complex subunit 4A-like [K12881]
  121760838: THO complex subunit 4A-like [K12881]
  121788841: THO complex subunit 4D-like [K12881]
  121775437: THO complex subunit 4D-like [K12881]
  121777742: THO complex subunit 4D-like [K12881]
  121741987: THO complex subunit 4A-like [K12881]
  121742175: THO complex subunit 4A-like [K12881]
  121768472: THO complex subunit 4D-like isoform X1 [K12881]
  121799034: DEAD-box ATP-dependent RNA helicase 38-like [K18655; EC 5.6.2.7]
  121765043: DEAD-box ATP-dependent RNA helicase 38-like [K18655; EC 5.6.2.7]
  121797254: DEAD-box ATP-dependent RNA helicase 38-like [K18655; EC 5.6.2.7]
  121797256: DEAD-box ATP-dependent RNA helicase 38-like [K18655; EC 5.6.2.7]
  121805553: protein GLE1-like isoform X1 [K18723]
  121807471: protein GLE1-like isoform X1 [K18723]
  121785448: DEAD-box ATP-dependent RNA helicase 15-like [K12812; EC 5.6.2.7]
  121748168: DEAD-box ATP-dependent RNA helicase 15-like [K12812; EC 5.6.2.7]
  121791213: DEAD-box ATP-dependent RNA helicase 15-like [K12812; EC 5.6.2.7]
  121804458: DEAD-box ATP-dependent RNA helicase 15-like [K12812; EC 5.6.2.7]
  121779931: DEAD-box ATP-dependent RNA helicase 15 [K12812; EC 5.6.2.7]
  121752369: DEAD-box ATP-dependent RNA helicase 15-like [K12812; EC 5.6.2.7]
  121782562: DEAD-box ATP-dependent RNA helicase 15 [K12812; EC 5.6.2.7]
  121809583: DEAD-box ATP-dependent RNA helicase 15-like [K12812; EC 5.6.2.7]
  121744762: partner of Y14 and mago-like [K14294]
  121741236: partner of Y14 and mago-like [K14294]
  121749590: serine/arginine repetitive matrix protein 1-like isoform X1 [K13171]
  121752304: serine/arginine repetitive matrix protein 1-like [K13171]
  121785309: mRNA cap guanine-N7 methyltransferase 1-like [K00565; EC 2.1.1.56]
  121785921: mRNA cap guanine-N7 methyltransferase 1-like [K00565; EC 2.1.1.56]
  121778661: mRNA cap guanine-N7 methyltransferase 2-like [K00565; EC 2.1.1.56]
  121780976: mRNA cap guanine-N7 methyltransferase 2-like isoform X1 [K00565; EC 2.1.1.56]
  121787423: transcription initiation factor TFIID subunit 15b [K13098]
  121748595: transcription initiation factor TFIID subunit 15b-like [K13098]
  121784989: polyadenylate-binding protein 2-like isoform X1 [K14396]
  121811456: polyadenylate-binding protein 1-like [K14396]
  PABN1 (121744593): polyadenylate-binding protein 1 [K14396]
  121800200: polyadenylate-binding protein 1-like [K14396]
  121787488: polyadenylate-binding protein 2-like [K14396]
  121787505: polyadenylate-binding protein 2-like [K14396]
  121763597: polyadenylate-binding protein 2-like isoform X1 [K14396]
  121797314: polyadenylate-binding protein 1-like [K14396]
  121801356: pre-mRNA cleavage factor Im 25 kDa subunit 2 [K14397]
  121804779: pre-mRNA cleavage factor Im 25 kDa subunit 1-like isoform X1 [K14397]
  121751052: pre-mRNA cleavage factor Im 25 kDa subunit 1-like isoform X1 [K14397]
  121805807: pre-mRNA cleavage factor Im 25 kDa subunit 2-like [K14397]
  121794684: pre-mRNA cleavage factor Im 25 kDa subunit 2 [K14397]
  121808665: pre-mRNA cleavage factor Im 25 kDa subunit 1-like isoform X1 [K14397]
  121809995: pre-mRNA cleavage factor Im 25 kDa subunit 2-like [K14397]
  121801836: cleavage and polyadenylation specificity factor subunit 6-like [K14398]
  121801837: cleavage and polyadenylation specificity factor subunit 6-like [K14398]
  121748569: cleavage and polyadenylation specificity factor subunit 6-like [K14398]
  121789472: cleavage and polyadenylation specificity factor subunit 6-like [K14398]
  121804021: cleavage and polyadenylation specificity factor subunit 6-like [K14398]
  121752239: cleavage and polyadenylation specificity factor subunit 6-like [K14398]
  121752321: cleavage and polyadenylation specificity factor subunit 6-like isoform X1 [K14398]
  121808497: cleavage and polyadenylation specificity factor subunit 6-like [K14398]
  121810021: cleavage and polyadenylation specificity factor subunit 6-like [K14398]
  121756471: nuclear poly(A) polymerase 1-like [K14376; EC 2.7.7.19]
  121771274: nuclear poly(A) polymerase 4-like [K14376; EC 2.7.7.19]
  121771812: nuclear poly(A) polymerase 1-like [K14376; EC 2.7.7.19]
  121767489: nuclear poly(A) polymerase 4-like isoform X1 [K14376; EC 2.7.7.19]
  121768337: nuclear poly(A) polymerase 1-like [K14376; EC 2.7.7.19]
  121797805: nuclear poly(A) polymerase 4-like isoform X1 [K14376; EC 2.7.7.19]
  121805268: protein CLP1 homolog [K14399; EC 2.7.1.78]
  121809714: protein CLP1 homolog [K14399; EC 2.7.1.78]
  121786275: uncharacterized protein LOC121786275 isoform X1 [K14400]
  121758847: polyadenylation and cleavage factor homolog 4-like [K14400]
  121746888: uncharacterized protein LOC121746888 [K14400]
  121762592: uncharacterized protein LOC121762592 isoform X1 [K14400]
  121805759: polyadenylation and cleavage factor homolog 4-like isoform X1 [K14400]
  121765016: uncharacterized protein LOC121765016 [K14400]
  121754877: polyadenylation and cleavage factor homolog 4-like [K14400]
  121755578: polyadenylation and cleavage factor homolog 4-like [K14400]
  121802041: cleavage and polyadenylation specificity factor subunit 1-like isoform X1 [K14401]
  121779976: cleavage and polyadenylation specificity factor subunit 1-like isoform X1 [K14401]
  121802454: cleavage and polyadenylation specificity factor subunit 2-like [K14402]
  121806732: cleavage and polyadenylation specificity factor subunit 2-like [K14402]
  121772208: cleavage and polyadenylation specificity factor subunit 3-I-like [K14403; EC 3.1.27.-]
  121769003: cleavage and polyadenylation specificity factor subunit 3-I-like [K14403; EC 3.1.27.-]
  121788587: uncharacterized protein LOC121788587 [K14404]
  121804538: 30-kDa cleavage and polyadenylation specificity factor 30-like [K14404]
  121778293: uncharacterized protein LOC121778293 [K14404]
  121781117: GATA zinc finger domain-containing protein 14-like [K14404]
  121808140: 30-kDa cleavage and polyadenylation specificity factor 30-like [K14404]
  121805529: flowering time control protein FY-like isoform X1 [K15542]
  121809420: flowering time control protein FY-like [K15542]
  121770888: protein ANTHESIS POMOTING FACTOR 1-like isoform X1 [K14962]
  121778172: protein ANTHESIS POMOTING FACTOR 1-like [K14962]
  121780859: protein ANTHESIS POMOTING FACTOR 1-like [K14962]
  121769388: protein ANTHESIS POMOTING FACTOR 1-like [K14962]
  121798814: serine/threonine-protein phosphatase PP1 isozyme 9-like isoform X1 [K06269; EC 3.1.3.16]
  121798929: serine/threonine-protein phosphatase PP1 isozyme 9 [K06269; EC 3.1.3.16]
  121745196: serine/threonine-protein phosphatase PP1 isozyme 2-like [K06269; EC 3.1.3.16]
  121746418: serine/threonine-protein phosphatase PP1 isozyme 2-like [K06269; EC 3.1.3.16]
  121787815: serine/threonine-protein phosphatase PP1 isozyme 2 [K06269; EC 3.1.3.16]
  121762115: serine/threonine-protein phosphatase PP1 isozyme 3-like [K06269; EC 3.1.3.16]
  121749124: serine/threonine-protein phosphatase PP1 isozyme 9-like [K06269; EC 3.1.3.16]
  121804598: serine/threonine-protein phosphatase PP1 isozyme 3-like [K06269; EC 3.1.3.16]
  121805219: serine/threonine-protein phosphatase PP1-like [K06269; EC 3.1.3.16]
  121764936: serine/threonine-protein phosphatase PP1 isozyme 9-like [K06269; EC 3.1.3.16]
  121765499: serine/threonine-protein phosphatase PP1 [K06269; EC 3.1.3.16]
  121752495: serine/threonine-protein phosphatase PP1 isozyme 2-like [K06269; EC 3.1.3.16]
  121807558: serine/threonine-protein phosphatase PP1-like [K06269; EC 3.1.3.16]
  121741484: serine/threonine-protein phosphatase PP1 isozyme 2-like [K06269; EC 3.1.3.16]
  121795255: serine/threonine-protein phosphatase PP1 isozyme 9-like [K06269; EC 3.1.3.16]
  121795257: serine/threonine-protein phosphatase PP1 isozyme 9-like [K06269; EC 3.1.3.16]
  121742077: serine/threonine-protein phosphatase PP1 isozyme 2-like [K06269; EC 3.1.3.16]
  121808443: serine/threonine-protein phosphatase PP1 isozyme 3-like [K06269; EC 3.1.3.16]
  121796704: serine/threonine-protein phosphatase PP1 isozyme 9-like [K06269; EC 3.1.3.16]
  121743173: serine/threonine-protein phosphatase PP1 isozyme 2-like [K06269; EC 3.1.3.16]
  121746931: RNA polymerase II subunit A C-terminal domain phosphatase SSU72-like [K15544; EC 3.1.3.16]
  121752089: RNA polymerase II subunit A C-terminal domain phosphatase SSU72-like [K15544; EC 3.1.3.16]
  121786098: cleavage stimulation factor subunit 50-like isoform X1 [K14406]
  121748807: cleavage stimulation factor subunit 50-like isoform X1 [K14406]
  121772146: cleavage stimulating factor 64-like [K14407]
  121777648: cleavage stimulating factor 64-like isoform X1 [K14407]
  121768953: cleavage stimulating factor 64-like [K14407]
  121788022: cleavage stimulation factor subunit 77-like [K14408]
  121742273: cleavage stimulation factor subunit 77-like isoform X1 [K14408]
  121758371: uncharacterized protein LOC121758371 isoform X1 [K06100]
  121806866: symplekin-like isoform X1 [K06100]
  ESP4 (121795614): uncharacterized protein LOC121795614 isoform X1 [K06100]
  121754949: uncharacterized protein LOC121754949 [K06100]
  121756349: heterogeneous nuclear ribonucleoprotein 1-like [K14411]
  121756350: heterogeneous nuclear ribonucleoprotein 1-like [K14411]
  121798659: heterogeneous nuclear ribonucleoprotein 1-like [K14411]
  121811648: heterogeneous nuclear ribonucleoprotein 1-like [K14411]
  121756851: heterogeneous nuclear ribonucleoprotein 1-like [K14411]
  121757100: heterogeneous nuclear ribonucleoprotein 1-like [K14411]
  121745621: heterogeneous nuclear ribonucleoprotein 1-like [K14411]
  121801125: heterogeneous nuclear ribonucleoprotein 1-like [K14411]
  121747618: heterogeneous nuclear ribonucleoprotein 1-like isoform X1 [K14411]
  121774878: DAZ-associated protein 1-like isoform X1 [K14411]
  121775101: RNA-binding protein Musashi homolog 2-like [K14411]
  121762318: heterogeneous nuclear ribonucleoprotein 1-like [K14411]
  121777132: RNA-binding protein Musashi homolog 2-like [K14411]
  121763219: heterogeneous nuclear ribonucleoprotein 1-like [K14411]
  121777649: heterogeneous nuclear ribonucleoprotein 1-like [K14411]
  121804910: heterogeneous nuclear ribonucleoprotein 1-like [K14411]
  121805769: heterogeneous nuclear ribonucleoprotein 1-like [K14411]
  121752489: heterogeneous nuclear ribonucleoprotein 1-like [K14411]
  121766272: heterogeneous nuclear ribonucleoprotein 1-like [K14411]
  121794402: heterogeneous nuclear ribonucleoprotein 1-like isoform X1 [K14411]
  121742188: heterogeneous nuclear ribonucleoprotein 1-like [K14411]
  121754219: heterogeneous nuclear ribonucleoprotein 1-like [K14411]
  121755031: heterogeneous nuclear ribonucleoprotein 1-like [K14411]
  121809700: heterogeneous nuclear ribonucleoprotein 1-like [K14411]
  121743512: heterogeneous nuclear ribonucleoprotein 1-like [K14411]
  121783576: heterogeneous nuclear ribonucleoprotein 1-like [K14411]
  121744569: polyadenylate-binding protein 2-like [K13126]
  121756458: polyadenylate-binding protein 8-like [K13126]
  121756459: polyadenylate-binding protein 2-like [K13126]
  121769562: polyadenylate-binding protein 8-like isoform X1 [K13126]
  121758681: polyadenylate-binding protein 8-like [K13126]
  121785949: polyadenylate-binding protein 7-like [K13126]
  121759323: polyadenylate-binding protein 2-like [K13126]
  121759366: polyadenylate-binding protein 8-like [K13126]
  121747667: polyadenylate-binding protein 7-like isoform X1 [K13126]
  121761080: polyadenylate-binding protein 5-like [K13126]
  121788552: polyadenylate-binding protein 8-like [K13126]
  121763075: 30S ribosomal protein 2, chloroplastic-like [K13126]
  121763265: 30S ribosomal protein 2, chloroplastic-like [K13126]
  121763403: polyadenylate-binding protein 7-like [K13126]
  121766084: polyadenylate-binding protein 5-like [K13126]
  121794250: polyadenylate-binding protein 4-like [K13126]
  121741779: polyadenylate-binding protein 2-like [K13126]
  121808048: polyadenylate-binding protein 2-like isoform X1 [K13126]
  121797743: polyadenylate-binding protein 6-like isoform X1 [K13126]
  121809985: uncharacterized protein LOC121809985 isoform X1 [K13126]
  121798873: eukaryotic peptide chain release factor subunit 1-3-like [K03265]
  121801809: eukaryotic peptide chain release factor subunit 1-3-like [K03265]
  121762054: eukaryotic peptide chain release factor subunit 1-3 [K03265]
  121749419: eukaryotic peptide chain release factor subunit 1-3-like [K03265]
  121792361: eukaryotic peptide chain release factor subunit 1-3-like [K03265]
  121806420: eukaryotic peptide chain release factor subunit 1-3-like [K03265]
  121795321: eukaryotic peptide chain release factor subunit 1-3-like [K03265]
  121782523: eukaryotic peptide chain release factor subunit 1-3-like [K03265]
  121799765: eukaryotic peptide chain release factor GTP-binding subunit ERF3A-like isoform X1 [K03267]
  121796048: eukaryotic peptide chain release factor GTP-binding subunit ERF3A-like isoform X1 [K03267]
  121747967: regulator of nonsense transcripts UPF2-like [K14327]
  121751974: regulator of nonsense transcripts UPF2-like [K14327]
  121805101: uncharacterized protein LOC121805101 isoform X1 [K08873; EC 2.7.11.1]
  121807786: serine/threonine-protein kinase SMG1-like isoform X1 [K08873; EC 2.7.11.1]
  121747764: protein SMG7-like [K14409]
  121747827: protein SMG7-like isoform X1 [K14409]
  121751827: protein SMG7-like [K14409]
  121752203: protein SMG7-like [K14409]
  121743906: serine/threonine-protein phosphatase PP2A-2 catalytic subunit-like [K04382; EC 3.1.3.16]
  121756462: serine/threonine-protein phosphatase PP2A-2 catalytic subunit-like [K04382; EC 3.1.3.16]
  121798156: serine/threonine-protein phosphatase PP2A-2 catalytic subunit [K04382; EC 3.1.3.16]
  121756972: serine/threonine-protein phosphatase PP2A-2 catalytic subunit-like [K04382; EC 3.1.3.16]
  121772339: serine/threonine-protein phosphatase PP2A catalytic subunit [K04382; EC 3.1.3.16]
  121774746: serine/threonine-protein phosphatase PP2A-2 catalytic subunit-like [K04382; EC 3.1.3.16]
  121762073: serine/threonine-protein phosphatase PP2A-2 catalytic subunit-like [K04382; EC 3.1.3.16]
  121777313: serine/threonine-protein phosphatase PP2A-2 catalytic subunit-like [K04382; EC 3.1.3.16]
  121805256: serine/threonine-protein phosphatase PP2A-2 catalytic subunit [K04382; EC 3.1.3.16]
  121765825: serine/threonine-protein phosphatase PP2A-2 catalytic subunit-like [K04382; EC 3.1.3.16]
  121794775: serine/threonine-protein phosphatase PP2A-2 catalytic subunit [K04382; EC 3.1.3.16]
  121741914: serine/threonine-protein phosphatase PP2A-2 catalytic subunit-like [K04382; EC 3.1.3.16]
  121808582: serine/threonine-protein phosphatase PP2A-2 catalytic subunit-like [K04382; EC 3.1.3.16]
  121755475: serine/threonine-protein phosphatase PP2A-2 catalytic subunit-like [K04382; EC 3.1.3.16]
  121769009: serine/threonine-protein phosphatase PP2A-2 catalytic subunit-like [K04382; EC 3.1.3.16]
  121772062: serine/threonine-protein phosphatase 2A 65 kDa regulatory subunit A beta isoform-like isoform X1 [K03456]
  121748427: serine/threonine-protein phosphatase 2A 65 kDa regulatory subunit A beta isoform-like [K03456]
  121750086: serine/threonine-protein phosphatase 2A 65 kDa regulatory subunit A beta isoform-like [K03456]
  121780455: serine/threonine-protein phosphatase 2A 65 kDa regulatory subunit A beta isoform [K03456]
  121783054: serine/threonine-protein phosphatase 2A 65 kDa regulatory subunit A beta isoform-like [K03456]
  121769362: serine/threonine-protein phosphatase 2A 65 kDa regulatory subunit A beta isoform-like isoform X1 [K03456]
  121784987: serine/threonine protein phosphatase 2A 55 kDa regulatory subunit B beta isoform-like isoform X1 [K04354]
  121744726: serine/threonine protein phosphatase 2A 55 kDa regulatory subunit B beta isoform-like isoform X1 [K04354]
  121772232: serine/threonine protein phosphatase 2A 55 kDa regulatory subunit B beta isoform-like [K04354]
  121787584: serine/threonine protein phosphatase 2A 55 kDa regulatory subunit B beta isoform-like [K04354]
  121779997: serine/threonine protein phosphatase 2A 55 kDa regulatory subunit B beta isoform-like isoform X1 [K04354]
  121794223: serine/threonine protein phosphatase 2A 55 kDa regulatory subunit B beta isoform-like [K04354]
  121741736: serine/threonine protein phosphatase 2A 55 kDa regulatory subunit B beta isoform-like isoform X1 [K04354]
  121782628: serine/threonine protein phosphatase 2A 55 kDa regulatory subunit B beta isoform-like isoform X1 [K04354]
  121768377: serine/threonine protein phosphatase 2A 55 kDa regulatory subunit B beta isoform-like [K04354]
  121797790: serine/threonine protein phosphatase 2A 55 kDa regulatory subunit B beta isoform-like [K04354]
  121799012: probable serine/threonine-protein phosphatase 2A regulatory subunit B'' subunit TON2 isoform X1 [K11583]
  121745405: serine/threonine protein phosphatase 2A regulatory subunit B''beta-like [K11583]
  121762144: serine/threonine protein phosphatase 2A regulatory subunit B''beta-like [K11583]
  121749252: probable serine/threonine-protein phosphatase 2A regulatory subunit B'' subunit TON2 [K11583]
  121749636: serine/threonine protein phosphatase 2A regulatory subunit B''beta-like [K11583]
  121792385: serine/threonine protein phosphatase 2A regulatory subunit B''beta-like isoform X1 [K11583]
  121765104: probable serine/threonine-protein phosphatase 2A regulatory subunit B'' subunit TON2 [K11583]
  121765140: serine/threonine protein phosphatase 2A regulatory subunit B''beta-like [K11583]
  121795350: probable serine/threonine-protein phosphatase 2A regulatory subunit B'' subunit TON2 [K11583]
  121742095: serine/threonine protein phosphatase 2A regulatory subunit B''beta-like [K11583]
  121743894: serine/threonine protein phosphatase 2A 57 kDa regulatory subunit B' kappa isoform-like [K11584]
  121784836: serine/threonine protein phosphatase 2A 57 kDa regulatory subunit B' kappa isoform-like [K11584]
  121756857: serine/threonine protein phosphatase 2A 59 kDa regulatory subunit B' gamma isoform-like [K11584]
  121745541: serine/threonine protein phosphatase 2A 57 kDa regulatory subunit B' kappa isoform-like [K11584]
  121746923: serine/threonine protein phosphatase 2A 57 kDa regulatory subunit B' beta isoform-like [K11584]
  121746926: serine/threonine protein phosphatase 2A 57 kDa regulatory subunit B' theta isoform-like [K11584]
  121788034: serine/threonine protein phosphatase 2A 57 kDa regulatory subunit B' beta isoform-like [K11584]
  121801841: serine/threonine protein phosphatase 2A 57 kDa regulatory subunit B' theta isoform-like [K11584]
  121747839: serine/threonine protein phosphatase 2A 57 kDa regulatory subunit B' beta isoform-like [K11584]
  121748222: serine/threonine protein phosphatase 2A 57 kDa regulatory subunit B' kappa isoform-like [K11584]
  121761251: serine/threonine protein phosphatase 2A 57 kDa regulatory subunit B' beta isoform-like [K11584]
  121775177: serine/threonine protein phosphatase 2A 57 kDa regulatory subunit B' theta isoform-like [K11584]
  121788739: serine/threonine protein phosphatase 2A 57 kDa regulatory subunit B' beta isoform-like [K11584]
  121789696: serine/threonine protein phosphatase 2A 57 kDa regulatory subunit B' kappa isoform-like [K11584]
  121748836: serine/threonine protein phosphatase 2A 57 kDa regulatory subunit B' beta isoform-like [K11584]
  121748841: serine/threonine protein phosphatase 2A 57 kDa regulatory subunit B' beta isoform-like [K11584]
  121762607: serine/threonine protein phosphatase 2A 57 kDa regulatory subunit B' beta isoform-like [K11584]
  121790928: serine/threonine protein phosphatase 2A 57 kDa regulatory subunit B' theta isoform-like [K11584]
  121777464: serine/threonine protein phosphatase 2A 57 kDa regulatory subunit B' theta isoform-like [K11584]
  121750896: serine/threonine protein phosphatase 2A 57 kDa regulatory subunit B' theta isoform-like [K11584]
  121778287: serine/threonine protein phosphatase 2A 57 kDa regulatory subunit B' theta isoform-like [K11584]
  121805483: serine/threonine protein phosphatase 2A 57 kDa regulatory subunit B' theta isoform-like [K11584]
  121751925: serine/threonine protein phosphatase 2A 57 kDa regulatory subunit B' kappa isoform-like [K11584]
  121764948: serine/threonine protein phosphatase 2A 57 kDa regulatory subunit B' beta isoform-like [K11584]
  121765288: serine/threonine protein phosphatase 2A 57 kDa regulatory subunit B' beta isoform-like [K11584]
  121779490: serine/threonine protein phosphatase 2A 57 kDa regulatory subunit B' kappa isoform-like [K11584]
  121779641: serine/threonine protein phosphatase 2A 57 kDa regulatory subunit B' beta isoform-like [K11584]
  121794522: serine/threonine protein phosphatase 2A 57 kDa regulatory subunit B' theta isoform-like [K11584]
  121807476: serine/threonine protein phosphatase 2A 57 kDa regulatory subunit B' alpha isoform-like [K11584]
  121753071: serine/threonine protein phosphatase 2A 57 kDa regulatory subunit B' beta isoform-like [K11584]
  121782162: serine/threonine protein phosphatase 2A 57 kDa regulatory subunit B' kappa isoform-like [K11584]
  121782221: serine/threonine protein phosphatase 2A 57 kDa regulatory subunit B' beta isoform-like [K11584]
  121782416: serine/threonine protein phosphatase 2A 57 kDa regulatory subunit B' theta isoform-like [K11584]
  121809260: serine/threonine protein phosphatase 2A 57 kDa regulatory subunit B' theta isoform-like [K11584]
  121809263: serine/threonine protein phosphatase 2A 57 kDa regulatory subunit B' theta isoform-like [K11584]
  121742576: serine/threonine protein phosphatase 2A 57 kDa regulatory subunit B' kappa isoform-like [K11584]
  121809384: serine/threonine protein phosphatase 2A 57 kDa regulatory subunit B' theta isoform-like [K11584]
  121805084: HBS1-like protein isoform X1 [K14416]
  121806250: HBS1-like protein isoform X1 [K14416]
  121775041: protein PELOTA 1-like [K06965]

[Related pathways]
  Nucleocytoplasmic transport; RNA degradation; Spliceosome
